A KEGG organism pathway
Organism: Paludibacterium flexuosum (Prokaryotes > Bacteria > Betaproteobacteria > Paludibacterium)
Projected from a reference pathway through KEGG orthologs, so not all of it need apply to this organism.
Only part of this genome's gene assignments is listed here.

[Reactions]
* Acetate <=> Acetyl-CoA. ATP + Acetate + CoA <=> AMP + Diphosphate + Acetyl-CoA (R00235, EC 6.2.1.1). Catalysed by acetyl-CoA synthetase: acs (THUN1379_00440).
* 3-Phosphonooxypyruvate => O-Phospho-L-serine. O-Phospho-L-serine + 2-Oxoglutarate <=> 3-Phosphonooxypyruvate + L-Glutamate (R04173, EC 2.6.1.52). Catalysed by phosphoserine aminotransferase: serC (THUN1379_06360).

This pathway is Methane metabolism - Paludibacterium flexuosum.
KEGG pathway pflx00680
Class: Metabolism > Energy metabolism
